Organism: Caldimicrobium thiodismutans. Proteins placed by automatic annotation (unreviewed entries).

Sub-pathway: L-methionine from S-methyl-5-thio-alpha-D-ribose 1-phosphate
Step 1 of 6: S-methyl-5-thioribose-1-phosphate isomerase (EC 5.3.1.23). Genes: mtnA (THC_0279, A0A0U5BVN7)
  5-(methylsulfanyl)-alpha-D-ribose 1-phosphate = 5-(methylsulfanyl)-D-ribulose 1-phosphate [RHEA:19989]

Pathway: L-methionine biosynthesis via salvage pathway (amino-acid biosynthesis) in Caldimicrobium thiodismutans.
